7-cyano-7-deazaguanine biosynthesis in Candidatus Protofrankia californiensis

Class: Purine metabolism. Proteins placed by automatic annotation (unreviewed entries).

Member: 6-carboxytetrahydropterin synthase (EC 4.1.2.50). Genes: FDG2_5008 (A0A1C3PA53)
  7,8-dihydroneopterin 3'-triphosphate + H2O = 6-carboxy-5,6,7,8-tetrahydropterin + triphosphate + acetaldehyde + 2 H(+) [RHEA:27966]
